# Abca4
Organism: Rattus norvegicus (translated from human by orthology)
Modification: phosphorylation
Evidence: text mining, prediction, high-throughput screens or automatic expansion of pathway diagrams; not curated as such by hand; the effect may be indirect

Proteins and sites reported downstream:
Tp53: Ser15 [REACH; PMID 28131798]